Glycolysis / Gluconeogenesis - Streptococcus pneumoniae INV200 (serotype 14)
KEGG pathway snv00010
Organism: Streptococcus pneumoniae INV200 (serotype 14) (Prokaryotes > Bacteria > Bacilli > Streptococcus)
Projected from a reference pathway through KEGG orthologs, so not all of it need apply to this organism.
Class: Metabolism > Carbohydrate metabolism

Glycolysis is the process of converting glucose into pyruvate and generating small amounts of ATP (energy) and NADH (reducing power). It is a central pathway that produces important precursor metabolites: six-carbon compounds of glucose-6P and fructose-6P and three-carbon compounds of glycerone-P, glyceraldehyde-3P, glycerate-3P, phosphoenolpyruvate, and pyruvate. Acetyl-CoA, another important precursor metabolite, is produced by oxidative decarboxylation of pyruvate. When the enzyme genes of this pathway are examined in completely sequenced genomes, the reaction steps of three-carbon compounds from glycerone-P to pyruvate form a conserved core module, which is found in almost all organisms and which sometimes contains operon structures in bacterial genomes. Gluconeogenesis is a synthesis pathway of glucose from noncarbohydrate precursors. It is essentially a reversal of glycolysis with minor variations of alternative paths.

[Glycolysis (Embden-Meyerhof pathway), glucose => pyruvate (module M00001, complete in this genome)]
Step 1: alpha-D-Glucose => alpha-D-Glucose 6-phosphate. ATP + alpha-D-Glucose <=> ADP + alpha-D-Glucose 6-phosphate (R01786, EC 2.7.1.2). Catalysed by glucokinase: glkA (SPNINV200_05900).
Step 2: alpha-D-Glucose 6-phosphate <=> D-Fructose 6-phosphate (R13199, EC 5.3.1.9). Catalysed by glucose-6-phosphate isomerase: pgi (SPNINV200_18840).
Step 3: D-Fructose 6-phosphate => D-Fructose 1,6-bisphosphate. ATP + D-Fructose 6-phosphate <=> ADP + D-Fructose 1,6-bisphosphate (R00756, EC 2.7.1.11). Catalysed by 6-phosphofructokinase 1: pfk (SPNINV200_08200).
Step 4: D-Fructose 1,6-bisphosphate <=> Glycerone phosphate + D-Glyceraldehyde 3-phosphate (R01068, EC 4.1.2.13). Catalysed by fructose-bisphosphate aldolase, class II: fba (SPNINV200_05330).
Step 5: Glycerone phosphate <=> D-Glyceraldehyde 3-phosphate. D-Glyceraldehyde 3-phosphate <=> Glycerone phosphate (R01015, EC 5.3.1.1). Catalysed by triosephosphate isomerase (TIM): tpi (SPNINV200_14110).
Step 6: D-Glyceraldehyde 3-phosphate <=> 3-Phospho-D-glyceroyl phosphate. D-Glyceraldehyde 3-phosphate + Orthophosphate + NAD+ <=> 3-Phospho-D-glyceroyl phosphate + NADH + H+ (R01061, EC 1.2.1.12). Catalysed by glyceraldehyde 3-phosphate dehydrogenase (phosphorylating): plr (SPNINV200_18260).
Step 7: 3-Phospho-D-glyceroyl phosphate <=> 3-Phospho-D-glycerate. ATP + 3-Phospho-D-glycerate <=> ADP + 3-Phospho-D-glyceroyl phosphate (R01512, EC 2.7.2.3). Catalysed by phosphoglycerate kinase: pgk (SPNINV200_04420).
Step 8: 3-Phospho-D-glycerate <=> 2-Phospho-D-glycerate. 2-Phospho-D-glycerate <=> 3-Phospho-D-glycerate (R01518, EC 5.4.2.11). Catalysed by 2,3-bisphosphoglycerate-dependent phosphoglycerate mutase: gpmA (SPNINV200_14800).
Step 9: 2-Phospho-D-glycerate <=> Phosphoenolpyruvate. 2-Phospho-D-glycerate <=> Phosphoenolpyruvate + H2O (R00658, EC 4.2.1.11). Catalysed by enolase 1/2/3: eno (SPNINV200_10800).
Step 10: Phosphoenolpyruvate => Pyruvate. ATP + Pyruvate <=> ADP + Phosphoenolpyruvate (R00200, EC 2.7.1.40). Catalysed by pyruvate kinase: pyk (SPNINV200_08210).

[Pyruvate oxidation, pyruvate => acetyl-CoA (module M00307, complete in this genome)]
Step 1: Pyruvate + Thiamin diphosphate => 2-(alpha-Hydroxyethyl)thiamine diphosphate. Pyruvate + Thiamin diphosphate <=> 2-(alpha-Hydroxyethyl)thiamine diphosphate + CO2 (R00014, EC 1.2.4.1). Catalysed by pyruvate dehydrogenase E1 component subunit alpha: pdhA (SPNINV200_10620); pyruvate dehydrogenase E1 component subunit beta: pdhB (SPNINV200_10630).
Step 2: 2-(alpha-Hydroxyethyl)thiamine diphosphate + Enzyme N6-(lipoyl)lysine <=> [Dihydrolipoyllysine-residue acetyltransferase] S-acetyldihydrolipoyllysine + Thiamin diphosphate (R03270, EC 1.2.4.1). Catalysed by pyruvate dehydrogenase E1 component subunit alpha: pdhA; pyruvate dehydrogenase E1 component subunit beta: pdhB.
Step 3: [Dihydrolipoyllysine-residue acetyltransferase] S-acetyldihydrolipoyllysine <=> Acetyl-CoA + Enzyme N6-(dihydrolipoyl)lysine. Acetyl-CoA + Enzyme N6-(dihydrolipoyl)lysine <=> CoA + [Dihydrolipoyllysine-residue acetyltransferase] S-acetyldihydrolipoyllysine (R02569, EC 2.3.1.12). Catalysed by pyruvate dehydrogenase E2 component (dihydrolipoyllysine-residue acetyltransferase): acoC (SPNINV200_10640).
- Alternative to steps 1-3: Pyruvate => Acetyl-CoA. Pyruvate + CoA + NAD+ <=> Acetyl-CoA + CO2 + NADH + H+ (R00209, EC 1.2.1.104). Catalysed by pyruvate dehydrogenase E1 component subunit alpha: pdhA; pyruvate dehydrogenase E1 component subunit beta: pdhB; dihydrolipoyl dehydrogenase: acoL (SPNINV200_10650); pyruvate dehydrogenase E2 component (dihydrolipoyllysine-residue acetyltransferase): acoC.
Step 4: Enzyme N6-(dihydrolipoyl)lysine <=> Enzyme N6-(lipoyl)lysine. Enzyme N6-(dihydrolipoyl)lysine + NAD+ <=> Enzyme N6-(lipoyl)lysine + NADH + H+ (R07618, EC 1.8.1.4). Catalysed by dihydrolipoyl dehydrogenase: acoL.

[Further reactions]
- alpha-D-Glucose <=> beta-D-Glucose (R01602, EC 5.1.3.3). Catalysed by aldose 1-epimerase: SPNINV200_00640.
- beta-D-Glucose => beta-D-Glucose 6-phosphate. ATP + beta-D-Glucose <=> ADP + beta-D-Glucose 6-phosphate (R01600, EC 2.7.1.2). Catalysed by glucokinase: glkA.
- alpha-D-Glucose 6-phosphate <=> beta-D-Glucose 6-phosphate (R02739, EC 5.3.1.9). Catalysed by glucose-6-phosphate isomerase: pgi.
- alpha-D-Glucose 6-phosphate <=> beta-D-Fructose 6-phosphate (R02740, EC 5.3.1.9). Catalysed by glucose-6-phosphate isomerase: pgi.
- D-Glyceraldehyde 3-phosphate => 3-Phospho-D-glycerate. D-Glyceraldehyde 3-phosphate + NADP+ + H2O <=> 3-Phospho-D-glycerate + NADPH + H+ (R01058, EC 1.2.1.9). Catalysed by glyceraldehyde-3-phosphate dehydrogenase (NADP+): gapN (SPNINV200_10880).
- (S)-Lactate <=> Pyruvate. (S)-Lactate + NAD+ <=> Pyruvate + NADH + H+ (R00703, EC 1.1.1.27). Catalysed by L-lactate dehydrogenase: ldh (SPNINV200_10140).
- Ethanol <=> Acetaldehyde. Ethanol + NAD+ <=> Acetaldehyde + NADH + H+ (R00754, EC 1.1.1.1). Catalysed by acetaldehyde dehydrogenase / alcohol dehydrogenase: adhE (SPNINV200_18380); alcohol dehydrogenase, propanol-preferring: adhP (SPNINV200_02670).
- D-Glucose 1-phosphate <=> alpha-D-Glucose 6-phosphate (R00959, EC 5.4.2.2). Catalysed by phosphoglucomutase: pgmA (SPNINV200_13340).
- D-Glucose => alpha-D-Glucose 6-phosphate. Protein N(pi)-phospho-L-histidine + D-Glucose <=> Protein histidine + alpha-D-Glucose 6-phosphate (R02738, EC 2.7.1.199). Catalysed by glucose PTS system EIICB or EIICBA component: SPNINV200_15060.
- Salicin 6-phosphate => beta-D-Glucose 6-phosphate. Salicin 6-phosphate + H2O <=> Salicyl alcohol + beta-D-Glucose 6-phosphate (R05134, EC 3.2.1.86). Catalysed by 6-phospho-beta-glucosidase: SPNINV200_05110, SPNINV200_02460, SPNINV200_18340.
- Arbutin 6-phosphate => beta-D-Glucose 6-phosphate. Arbutin 6-phosphate + H2O <=> Hydroquinone + beta-D-Glucose 6-phosphate (R05133, EC 3.2.1.86). Catalysed by 6-phospho-beta-glucosidase: SPNINV200_05110, SPNINV200_02460, SPNINV200_18340.

[Compounds on the reference map, across all species]
Pyruvate; Acetyl-CoA; D-Glucose; Acetate; Oxaloacetate; Thiamin diphosphate; Phosphoenolpyruvate; Acetaldehyde; D-Fructose 6-phosphate; D-Glucose 1-phosphate; Glycerone phosphate; D-Glyceraldehyde 3-phosphate; (S)-Lactate; 3-Phospho-D-glycerate; beta-D-Glucose; 3-Phospho-D-glyceroyl phosphate; alpha-D-Glucose; D-Fructose 1,6-bisphosphate; Ethanol; 2-Phospho-D-glycerate; alpha-D-Glucose 6-phosphate; 2,3-Bisphospho-D-glycerate; beta-D-Glucose 6-phosphate; Salicin; 2-(alpha-Hydroxyethyl)thiamine diphosphate; Arbutin; Arbutin 6-phosphate; Salicin 6-phosphate; Enzyme N6-(lipoyl)lysine; Enzyme N6-(dihydrolipoyl)lysine; [Dihydrolipoyllysine-residue acetyltransferase] S-acetyldihydrolipoyllysine

[Modules complete in this genome]
- Glycolysis, core module involving three-carbon compounds (M00002)
- Glycolysis (Embden-Meyerhof pathway), glucose => pyruvate (M00001)
- Pyruvate oxidation, pyruvate => acetyl-CoA (M00307)

[Related pathways]
- Citrate cycle (TCA cycle); Pentose phosphate pathway; Starch and sucrose metabolism; Pyruvate metabolism; Propanoate metabolism; Carbon fixation by Calvin cycle
